Pathway: Longevity regulating pathway - multiple species - Pieris rapae (cabbage white)
KEGG pathway prap04213
Organism: Pieris rapae (cabbage white) (Eukaryotes > Animals > Insects > Lepidoptera)
Projected from a reference pathway through KEGG orthologs, so not all of it need apply to this organism.
Class: Organismal Systems > Aging

## Interactions and regulation (reference wiring, genes placed by orthology)
* Ilp3/110999357 [INS] activates InR.
* InR activates chico.
* chico activates Pi3K92E/Pi3K21B.
* Pi3K92E/Pi3K21B activates Phosphatidylinositol-3,4,5-trisphosphate.
* Phosphatidylinositol-3,4,5-trisphosphate activates Akt.
* Akt activates Adcy2 group (Adcy2, Ac3, Ac13E, 110991594 [ADCY1], 111003341 [ADCY5], 110992313 [ADCY8]).
* Akt inhibits foxo by phosphorylation.
* Akt activates TOR1/mTor/raptor by phosphorylation.
* Akt indirectly activates AMPKalpha group (AMPKalpha, alc, Snf4agamma, 110999655 [PRKAG]).
* Adcy2 group activates 3',5'-Cyclic AMP.
* 3',5'-Cyclic AMP activates Pka-C1 group (Pka-C1, 110992558 [PKA], 110992559 [PKA], 110992560 [PKA], 110994192 [PKA]).
* Pka-C1 group inhibits foxo by phosphorylation.
* foxo induces expression of Sod2, Cat group (Cat, 110993523 [katE], 110993510 [katE], 110993514 [katE]) and Atg5.
* AMPKalpha group inhibits TOR1/mTor/raptor.
* TOR1/mTor/raptor activates S6k by phosphorylation.
* 110996929 [IGF1R] activates Ras85D.
* Ras85D activates Pi3K92E/Pi3K21B.
* Ilp3/110999357 [INS] activates 110996929 [IGF1R].
* 110996929 [IGF1R] activates chico and Pi3K92E/Pi3K21B.
* foxo induces expression of Sod2 group (Sod2, Time, Sod1, 111002158 [SOD1]) and Hsc70-4 group (Hsc70-4, Hsp19.9, Hsp23.7, Hsp20.1, 110993516 [HSPA1_6_8], 110995687 [HSPA1_6_8], 111003529 [HSPA1_6_8], 111004285 [HSPA1_6_8], 110998972 [CRYAB], 110993680 [CRYAB], 110995772 [CRYAB], 111004305 [CRYAB], 110998985 [CRYAB], 110993677 [CRYAB], 110993962 [CRYAB], 110993964 [CRYAB], 110996066 [CRYAB]).
* TOR1/mTor/raptor inhibits Thor.
* Thor induces expression of Sod2 group and Hsc70-4 group.
* InR activates Pi3K92E.
* chico activates Pi3K92E.
* Pi3K92E activates Phosphatidylinositol-3,4,5-trisphosphate.
* S6k inhibits fkh.
* fkh induces expression of Sod2 and Cat group.

## Genes
* 110999357: insulin-related peptide 4-like [K04526]
* Ilp3 (110992988): bombyxin B-1 homolog [K04526]
* InR (111003916): insulin-like receptor isoform X1 [K04527; EC 2.7.10.1]
* 110996929: insulin-like growth factor 1 receptor isoform X1 [K05087; EC 2.7.10.1]
* chico (110993911): uncharacterized protein LOC110993911 isoform X1 [K16172]
* Ras85D (111003241): GTPase HRas [K07827]
* Pi3K92E (110995586): phosphatidylinositol 4,5-bisphosphate 3-kinase catalytic subunit delta isoform [K00922; EC 2.7.1.153]
* Pi3K21B (110992252): phosphatidylinositol 3-kinase regulatory subunit gamma [K02649]
* Akt (110991938): RAC serine/threonine-protein kinase [K04456; EC 2.7.11.1]
* 110991594: Ca(2+)/calmodulin-responsive adenylate cyclase isoform X2 [K08041; EC 4.6.1.1]
* Adcy2 (110995397): adenylate cyclase type 2 isoform X1 [K08042; EC 4.6.1.1]
* Ac3 (110998659): adenylate cyclase type 3 isoform X2 [K08043; EC 4.6.1.1]
* 111003341: adenylate cyclase type 6 [K08045; EC 4.6.1.1]
* 110992313: adenylyl cyclase 78C isoform X1 [K08048; EC 4.6.1.1]
* Ac13E (110992828): adenylate cyclase type 9 isoform X1 [K08049; EC 4.6.1.1]
* 110992558: cAMP-dependent protein kinase catalytic subunit alpha-like [K04345; EC 2.7.11.11]
* 110992559: cAMP-dependent protein kinase catalytic subunit 1-like [K04345; EC 2.7.11.11]
* 110992560: cAMP-dependent protein kinase catalytic subunit beta-like [K04345; EC 2.7.11.11]
* Pka-C1 (110992626): cAMP-dependent protein kinase catalytic subunit 1 [K04345; EC 2.7.11.11]
* 110994192: cAMP-dependent protein kinase catalytic subunit 1-like [K04345; EC 2.7.11.11]
* foxo (111004181): forkhead box protein O isoform X1 [K09408]
* Sod2 (111001519): superoxide dismutase [Mn], mitochondrial [K04564; EC 1.15.1.1]
* Cat (110995639): catalase [K03781; EC 1.11.1.6]
* 110993523: catalase [K03781; EC 1.11.1.6]
* 110993510: catalase-like [K03781; EC 1.11.1.6]
* 110993514: catalase-like [K03781; EC 1.11.1.6]
* Atg5 (111004243): autophagy protein 5 [K08339]
* AMPKalpha (110991484): 5'-AMP-activated protein kinase catalytic subunit alpha-2 [K07198; EC 2.7.11.31]
* alc (110993995): 5'-AMP-activated protein kinase subunit beta-1 [K07199]
* 110999655: 5'-AMP-activated protein kinase subunit gamma-2 [K07200]
* Snf4agamma (110999056): uncharacterized protein LOC110999056 isoform X1 [K07200]
* TOR1 (111003612): serine/threonine-protein kinase mTOR [K07203; EC 2.7.11.1]
* mTor (111003763): serine/threonine-protein kinase mTOR [K07203; EC 2.7.11.1]
* raptor (111002364): regulatory-associated protein of mTOR [K07204]
* S6k (110996455): ribosomal protein S6 kinase beta-2 [K04688; EC 2.7.11.1]
* 111002158: superoxide dismutase [Cu-Zn] isoform X1 [K04565; EC 1.15.1.1]
* Time (111001573): superoxide dismutase [Cu-Zn] 5-like [K04565; EC 1.15.1.1]
* Sod1 (110997670): superoxide dismutase [Cu-Zn] [K04565; EC 1.15.1.1]
* Thor (110995460): eukaryotic translation initiation factor 4E-binding protein [K18644]
* 110993516: heat shock protein 68-like [K03283]
* 110995687: heat shock protein 68 [K03283]
* 111003529: heat shock protein 68-like [K03283]
* Hsc70-4 (111004097): heat shock 70 kDa protein cognate 4 [K03283]
* 111004285: heat shock protein 68 [K03283]
* Hsp19.9 (110998971): protein lethal(2)essential for life [K09542]
* 110998972: protein lethal(2)essential for life-like [K09542]
* 110993680: protein lethal(2)essential for life [K09542]
* 110995772: protein lethal(2)essential for life [K09542]
* 111004305: protein lethal(2)essential for life [K09542]
* Hsp23.7 (110999593): protein lethal(2)essential for life [K09542]
* Hsp20.1 (110999598): protein lethal(2)essential for life [K09542]
* 110998985: protein lethal(2)essential for life-like [K09542]
* 110993677: protein lethal(2)essential for life-like [K09542]
* 110993962: heat shock protein 23-like [K09542]
* 110993964: heat shock protein beta-1-like [K09542]
* 110996066: alpha-crystallin A chain-like [K09542]
* HDAC1 (111003029): histone deacetylase HDAC1 [K06067; EC 3.5.1.98]
* fkh (110994167): silk gland factor 1 [K08035]
* 110998366: caseinolytic peptidase B protein homolog isoform X1 [K03695]
